# Basal transcription factors - Typha angustifolia (narrow-leaf cattail)
KEGG pathway tang03022
Organism: Typha angustifolia (narrow-leaf cattail) (Eukaryotes > Plants > Monocots > Cattail family)
Projected from a reference pathway through KEGG orthologs, so not all of it need apply to this organism.
Only part of this genome's gene assignments is listed here.
Class: Genetic Information Processing > Transcription

## Genes
  140764741: cyclin-dependent kinase D-1-like [K02202; EC 2.7.11.22, 2.7.11.23]
  140772657: transcription initiation factor TFIIA small subunit [K03123]
  140769693: transcription initiation factor IIB [K03124]
  140775304: transcription initiation factor TFIID subunit 1 [K03125; EC 2.3.1.48, 2.7.11.1]
  140770458: transcription initiation factor TFIID subunit 13 [K03127]
  140779704: transcription initiation factor TFIID subunit 2 [K03128]
  140778120: transcription initiation factor TFIID subunit 4 [K03129]
  140766957: transcription initiation factor TFIID subunit 5 [K03130]
  140766982: transcription initiation factor TFIID subunit 6 [K03131]
  140764981: transcription initiation factor TFIID subunit 7 [K03132]
  140766500: transcription initiation factor TFIID subunit 10 [K03134]
  140767247: transcription initiation factor TFIID subunit 11 [K03135]
  140779872: transcription initiation factor TFIIE subunit alpha [K03136]
  140775109: transcription initiation factor TFIIE subunit beta [K03137]
  140774894: transcription initiation factor TFIIF subunit alpha [K03138]
  140761697: transcription initiation factor TFIIF subunit beta [K03139; EC 5.6.2.-]
  140767008: general transcription and DNA repair factor IIH subunit TFB1-1-like [K03141]
  140763351: general transcription factor IIH subunit 2 [K03142]
  140777326: general transcription and DNA repair factor IIH subunit TFB4 [K03143]
  140770086: general transcription and DNA repair factor IIH subunit TFB2 [K03144]
  140769565: cyclin-H1-1 [K06634]
  140765288: uncharacterized protein isoform X1 [K10842]
  140769611: general transcription and DNA repair factor IIH helicase/translocase subunit XPB1-like [K10843; EC 5.6.2.4]
  140761601: general transcription and DNA repair factor IIH helicase subunit XPD [K10844; EC 5.6.2.3]
  140765841: general transcription and DNA repair factor IIH subunit TFB5 [K10845]
